Pathway: Tyrosine metabolism - Flavobacteriaceae bacterium AU392
KEGG pathway fbq00350
Organism: Flavobacteriaceae bacterium AU392 (Prokaryotes > Bacteria > Bacteroidota > unclassified Flavobacteriaceae)
Derived from the reference map by orthology, which does not show that the pathway is active here.
Class: Metabolism > Amino acid metabolism

Tyrosine degradation, tyrosine => homogentisate (module M00044, partly present):
Step 1: L-Tyrosine <=> 3-(4-Hydroxyphenyl)pyruvate. L-Tyrosine + 2-Oxoglutarate <=> 3-(4-Hydroxyphenyl)pyruvate + L-Glutamate (R00734, EC 2.6.1.1, 2.6.1.9). Catalysed by aspartate aminotransferase: D1817_03875, D1817_12475, D1817_13605; histidinol-phosphate aminotransferase: hisC (D1817_08895).
Step 2: 3-(4-Hydroxyphenyl)pyruvate => Homogentisate. 3-(4-Hydroxyphenyl)pyruvate + Oxygen <=> Homogentisate + CO2 (R02521, EC 1.13.11.27). Catalysed by 4-hydroxyphenylpyruvate dioxygenase: hppD (D1817_02655).
Step 3: Homogentisate => 4-Maleylacetoacetate. Homogentisate + Oxygen <=> 4-Maleylacetoacetate (R02519, EC 1.13.11.5). Catalysed by homogentisate 1,2-dioxygenase: D1817_02650.
Step 4: 4-Maleylacetoacetate => 4-Fumarylacetoacetate. Reaction R03181. No gene is listed for this step.
Step 5: 4-Fumarylacetoacetate => Acetoacetate + Fumarate. Acetoacetate + Fumarate <=> 4-Fumarylacetoacetate + H2O (R01364, EC 3.7.1.2). Catalysed by fumarylacetoacetase: fahA (D1817_11690).

Further reactions:
* 3,4-Dihydroxyphenylethyleneglycol <=> 3,4-Dihydroxymandelaldehyde. 3,4-Dihydroxyphenylethyleneglycol + NAD+ <=> 3,4-Dihydroxymandelaldehyde + NADH + H+ (R04880, EC 1.1.1.1). Catalysed by alcohol dehydrogenase, propanol-preferring: D1817_04575.
